Organism: Moorena producens 3L. Proteins placed by automatic annotation (unreviewed entries).

Sub-pathway: UDP from UMP (UMPK route)
Step 1 of 1: UMP kinase (EC 2.7.4.22). Genes: pyrH (LYNGBM3L_11380, F4XKJ7)
  UMP + ATP = UDP + ADP [RHEA:24400]

Sub-pathway: CTP from UDP
Step 2 of 2: CTP synthase (glutamine hydrolyzing) (EC 6.3.4.2). Genes: pyrG (LYNGBM3L_58070, F4XZD8)
  UTP + L-glutamine + ATP + H2O = CTP + L-glutamate + ADP + phosphate + 2 H(+) [RHEA:26426]
  L-glutamine + H2O = L-glutamate + NH4(+) [RHEA:15889]
  UTP + NH4(+) + ATP = CTP + ADP + phosphate + 2 H(+) [RHEA:16597]

Pathway: CTP biosynthesis via de novo pathway (pyrimidine metabolism) in Moorena producens 3L.
